# EPHB1
Organism: Homo sapiens
Modification: phosphorylation
Evidence: text mining, prediction, high-throughput screens or automatic expansion of pathway diagrams; not curated as such by hand; the effect may be indirect
Protein name: Ephrin type-B receptor 1

Proteins and sites reported downstream:
1. NFATC4: Tyr234 [PhosphoNetworks]